MapMan bin: Coenzyme metabolism > tetrapyrrol biosynthesis > siroheme biosynthesis > sirohydrochlorin ferrochelatase
Species: Marchantia polymorpha
Database: MapMan bin assignment (PLAZA 5.0)
Identifier: 7.12.3.2
Parent bin: Coenzyme metabolism > tetrapyrrol biosynthesis > siroheme biosynthesis

Genes assigned to this bin (1):
- Mapoly0034s0026
